A KEGG organism pathway
Organism: Mycolicibacterium holsaticum (Prokaryotes > Bacteria > Actinomycetota > Mycolicibacterium)
Projected from a reference pathway through KEGG orthologs, so not all of it need apply to this organism.
Only part of this genome's gene assignments is listed here.

[Reaction sequence 1 (genes listed for only part of it)]
Step 1: Propanoyl-CoA => (S)-Methylmalonyl-CoA. Reaction R01859.
Step 2: (S)-Methylmalonyl-CoA <=> (R)-Methylmalonyl-CoA. (R)-Methylmalonyl-CoA <=> (S)-Methylmalonyl-CoA (R02765, EC 5.1.99.1). Catalysed by methylmalonyl-CoA/ethylmalonyl-CoA epimerase: mce (K3U96_07625).
Step 3: (R)-Methylmalonyl-CoA <=> Succinyl-CoA (R00833, EC 5.4.99.2). Catalysed by methylmalonyl-CoA mutase: scpA (K3U96_14040), mutA (K3U96_14045); methylmalonyl-CoA mutase, C-terminal domain: K3U96_07900.

[Further reactions]
  Propenoyl-CoA <=> 3-Hydroxypropionyl-CoA. 3-Hydroxypropionyl-CoA <=> Propenoyl-CoA + H2O (R03045, EC 4.2.1.17). Catalysed by enoyl-CoA hydratase: K3U96_05770, K3U96_08995, K3U96_14140, K3U96_17480; 3-hydroxyacyl-CoA dehydrogenase / enoyl-CoA hydratase / 3-hydroxybutyryl-CoA epimerase: K3U96_04230.
  3-Oxopropanoate => Acetyl-CoA. 3-Oxopropanoate + CoA + NAD+ <=> Acetyl-CoA + CO2 + NADH + H+ (R00705, EC 1.2.1.18, 1.2.1.27). Catalysed by malonate-semialdehyde dehydrogenase (acetylating) / methylmalonate-semialdehyde dehydrogenase: K3U96_20850.
  3-Oxopropanoate => Acetyl-CoA. 3-Oxopropanoate + CoA + NADP+ <=> Acetyl-CoA + CO2 + NADPH + H+ (R00706, EC 1.2.1.18). Catalysed by malonate-semialdehyde dehydrogenase (acetylating) / methylmalonate-semialdehyde dehydrogenase: K3U96_20850.
  (2S,3R)-3-Hydroxybutane-1,2,3-tricarboxylate <=> Succinate. (2S,3R)-3-Hydroxybutane-1,2,3-tricarboxylate <=> Pyruvate + Succinate (R00409, EC 4.1.3.30). Catalysed by isocitrate/methylisocitrate lyase: aceA (K3U96_12145), aceA (K3U96_23260).
  Propanoyl-CoA <=> Propionyladenylate. Propionyladenylate + CoA <=> AMP + Propanoyl-CoA (R00926, EC 6.2.1.1). Catalysed by acetyl-CoA synthetase: acs (K3U96_02600).
  Propionyladenylate <=> Propanoate. ATP + Propanoate <=> Diphosphate + Propionyladenylate (R01354, EC 6.2.1.1). Catalysed by acetyl-CoA synthetase: acs.
  Propanoyl phosphate <=> Propanoyl-CoA. Propanoyl-CoA + Orthophosphate <=> Propanoyl phosphate + CoA (R00921, EC 2.3.1.8). Catalysed by phosphate acetyltransferase: pta (K3U96_23705).
  Thiamin diphosphate + 2-Oxobutanoate => 2-(alpha-Hydroxypropyl)thiamine diphosphate. 2-Oxobutanoate + Thiamin diphosphate <=> 2-(alpha-Hydroxypropyl)thiamine diphosphate + CO2 (R10996, EC 1.2.4.4). Catalysed by 2-oxoisovalerate dehydrogenase E1 component subunit alpha: pdhA (K3U96_08980).
  2-(alpha-Hydroxypropyl)thiamine diphosphate + Enzyme N6-(lipoyl)lysine <=> Enzyme N6-(S-propyldihydrolipoyl)lysine + Thiamin diphosphate (R10997, EC 1.2.4.4). Catalysed by 2-oxoisovalerate dehydrogenase E1 component subunit alpha: pdhA.
  Enzyme N6-(S-propyldihydrolipoyl)lysine => Enzyme N6-(dihydrolipoyl)lysine + Propanoyl-CoA. Propanoyl-CoA + Enzyme N6-(dihydrolipoyl)lysine <=> CoA + Enzyme N6-(S-propyldihydrolipoyl)lysine (R10998, EC 2.3.1.168). Catalysed by 2-oxoisovalerate dehydrogenase E2 component (dihydrolipoyl transacylase): K3U96_08990, K3U96_19040.
  Enzyme N6-(dihydrolipoyl)lysine => Enzyme N6-(lipoyl)lysine. Enzyme N6-(dihydrolipoyl)lysine + NAD+ <=> Enzyme N6-(lipoyl)lysine + NADH + H+ (R07618, EC 1.8.1.4). Catalysed by dihydrolipoyl dehydrogenase: lpdA (K3U96_02380), lpdA (K3U96_19050), lpdA (K3U96_23285).
  beta-Alanine <=> 3-Oxopropanoate. beta-Alanine + 2-Oxoglutarate <=> 3-Oxopropanoate + L-Glutamate (R00908, EC 2.6.1.19). Catalysed by 4-aminobutyrate aminotransferase: K3U96_01955.
  Acetyl-CoA => Malonyl-CoA. ATP + Acetyl-CoA + HCO3- <=> ADP + Orthophosphate + Malonyl-CoA (R00742, EC 6.4.1.2). Catalysed by acetyl-CoA carboxylase biotin carboxyl carrier protein: K3U96_19140.
  (S)-Methylmalonate semialdehyde => Propanoyl-CoA. (S)-Methylmalonate semialdehyde + CoA + NAD+ <=> Propanoyl-CoA + CO2 + NADH + H+ (R00935, EC 1.2.1.27). Catalysed by malonate-semialdehyde dehydrogenase (acetylating) / methylmalonate-semialdehyde dehydrogenase: K3U96_20850.
  Succinate <=> Succinyl-CoA. ATP + Succinate + CoA <=> ADP + Orthophosphate + Succinyl-CoA (R00405, EC 6.2.1.5). Catalysed by succinyl-CoA synthetase alpha subunit: sucD (K3U96_04920); succinyl-CoA synthetase beta subunit: sucC (K3U96_04915).

This pathway is Propanoate metabolism - Mycolicibacterium holsaticum.
KEGG pathway mhol00640
Class: Metabolism > Carbohydrate metabolism
